Asparagine biosynthesis III

Organism: Pistacia vera
Source: Plant Reactome R-PVE-1119354; GO: L-asparagine biosynthetic process (GO:0070981)

Inferred computationally, by protein orthology, from the curated rice pathway; names of forms and residue numbers follow that pathway's proteins.

Part of: Amino acid biosynthesis

Steps (the source gives no order):

Step 1. Formation of L-Asn catalyzed by asparagine synthase
Inputs: L-Gln + L-Asp + ATP + H2O
Outputs: PPi + L-Glu + L-Asn + AMP
Compartment: cytosol
Catalyst: LOC116144214, asparagine synthase (glutamine-hydrolyzing) activity (EC 6.3.5.4)
Where:
  L-Gln = L-glutamine zwitterion
  L-Asp = L-aspartate(1-)
  L-Glu = L-glutamate(1-)
  L-Asn = L-asparagine zwitterion
Follows, from another pathway: Aspartate aminotransferase (in Aspartate biosynthesis I)

Step 2. Aspartate--ammonia ligase
Inputs: L-Asp + NH3 + ATP
Outputs: PPi + L-Asn + AMP
Compartment: cytosol
Catalyst: LOC116144214, aspartate-ammonia ligase activity (EC 6.3.1.1)

Participating genes (1): LOC116144214